Osmoregulated periplasmic glucan (OPG) biosynthesis in Stenotrophomonas acidaminiphila

Class: Glycan metabolism. Proteins placed by automatic annotation (unreviewed entries).

Other members. Genes: mdoD (AOT14_36960, A0A0R0E3J0), opgH (AOT14_06470, A0A0S1AWB5)
